DNA damage response > mismatch repair (MMR) > MSH2-x mismatch repair heterodimer components
Setaria italica, MapMan bin assignment (PLAZA 5.0)

Identifier: 14.7.1
Parent bin: DNA damage response > mismatch repair (MMR)
Child terms with annotated genes: DNA damage response > mismatch repair (MMR) > MSH2-x mismatch repair heterodimer components > component MSH2 (1); DNA damage response > mismatch repair (MMR) > MSH2-x mismatch repair heterodimer components > component MSH6 (1); DNA damage response > mismatch repair (MMR) > MSH2-x mismatch repair heterodimer components > component MSH7 (1)

DNA damage response > mismatch repair (MMR) > MSH2-x mismatch repair heterodimer components > component MSH2 (1):
- Seita.3G295400

DNA damage response > mismatch repair (MMR) > MSH2-x mismatch repair heterodimer components > component MSH6 (1):
Seita.2G201300

DNA damage response > mismatch repair (MMR) > MSH2-x mismatch repair heterodimer components > component MSH7 (1):
Seita.5G128200
